# Pentose phosphate pathway - Tatumella ptyseos
KEGG pathway tpty00030
Organism: Tatumella ptyseos (Prokaryotes > Bacteria > Enterobacteria > Tatumella)
Genes are placed on KEGG's reference pathway by orthology. The organism may not use every step.
Class: Metabolism > Carbohydrate metabolism

The pentose phosphate pathway is a process of glucose turnover that produces NADPH as reducing equivalents and pentoses as essential parts of nucleotides. There are two different phases in the pathway. One is irreversible oxidative phase in which glucose-6P is converted to ribulose-5P by oxidative decarboxylation, and NADPH is generated. The other is reversible non-oxidative phase in which phosphorylated sugars are interconverted to generate xylulose-5P, ribulose-5P, and ribose-5P. Phosphoribosyl pyrophosphate (PRPP) formed from ribose-5P is an activated compound used in the biosynthesis of histidine and purine/pyrimidine nucleotides. This pathway map also shows the Entner-Doudoroff pathway where 6-P-gluconate is dehydrated and then cleaved into pyruvate and glyceraldehyde-3P.

## Pentose phosphate pathway (Pentose phosphate cycle) (module M00004, complete in this genome)
1) beta-D-Glucose 6-phosphate => D-Glucono-1,5-lactone 6-phosphate. beta-D-Glucose 6-phosphate + NADP+ <=> D-Glucono-1,5-lactone 6-phosphate + NADPH + H+ (R02736, EC 1.1.1.363, 1.1.1.49). Catalysed by glucose-6-phosphate 1-dehydrogenase: zwf (NCTC11468_02113). Alternatively: beta-D-Glucose 6-phosphate + NAD+ <=> D-Glucono-1,5-lactone 6-phosphate + NADH + H+ (R10907, EC 1.1.1.363). Catalysed by glucose-6-phosphate 1-dehydrogenase: zwf.
2) D-Glucono-1,5-lactone 6-phosphate => 6-Phospho-D-gluconate. D-Glucono-1,5-lactone 6-phosphate + H2O <=> 6-Phospho-D-gluconate (R02035, EC 3.1.1.31). Catalysed by 6-phosphogluconolactonase: NCTC11468_00562.
3) 6-Phospho-D-gluconate => D-Ribulose 5-phosphate. 6-Phospho-D-gluconate + NADP+ <=> D-Ribulose 5-phosphate + CO2 + NADPH + H+ (R01528, EC 1.1.1.44). Catalysed by 6-phosphogluconate dehydrogenase: gnd (NCTC11468_02384). Alternatively: 6-Phospho-D-gluconate + NAD+ <=> D-Ribulose 5-phosphate + CO2 + NADH + H+ (R10221, EC 1.1.1.343). Catalysed by 6-phosphogluconate dehydrogenase: gnd.
4) D-Ribulose 5-phosphate <=> D-Xylulose 5-phosphate (R01529, EC 5.1.3.1). Catalysed by ribulose-phosphate 3-epimerase: rpe_1 (NCTC11468_00088).
5) From the product of step 3: D-Ribulose 5-phosphate <=> D-Ribose 5-phosphate. D-Ribose 5-phosphate <=> D-Ribulose 5-phosphate (R01056, EC 5.3.1.6). Catalysed by ribose 5-phosphate isomerase A: rpiA_1 (NCTC11468_00748).
6) D-Ribose 5-phosphate + D-Xylulose 5-phosphate <=> Sedoheptulose 7-phosphate + D-Glyceraldehyde 3-phosphate. Sedoheptulose 7-phosphate + D-Glyceraldehyde 3-phosphate <=> D-Ribose 5-phosphate + D-Xylulose 5-phosphate (R01641, EC 2.2.1.1). Catalysed by transketolase: tktA_1 (NCTC11468_00738), tktA_2 (NCTC11468_02714).
7) Sedoheptulose 7-phosphate + D-Glyceraldehyde 3-phosphate <=> D-Erythrose 4-phosphate + D-Fructose 6-phosphate (R08575, EC 2.2.1.2). Catalysed by transaldolase: talA (NCTC11468_02713), talB (NCTC11468_03150).
8) D-Erythrose 4-phosphate + D-Xylulose 5-phosphate <=> D-Fructose 6-phosphate + D-Glyceraldehyde 3-phosphate. D-Fructose 6-phosphate + D-Glyceraldehyde 3-phosphate <=> D-Erythrose 4-phosphate + D-Xylulose 5-phosphate (R01067, EC 2.2.1.1). Catalysed by transketolase: tktA_1, tktA_2.
9) D-Fructose 6-phosphate <=> alpha-D-Glucose 6-phosphate. alpha-D-Glucose 6-phosphate <=> D-Fructose 6-phosphate (R13199, EC 5.3.1.9). Catalysed by glucose-6-phosphate isomerase: pgi (NCTC11468_03422).
10) alpha-D-Glucose 6-phosphate <=> beta-D-Glucose 6-phosphate (R02739, EC 5.3.1.9). Catalysed by glucose-6-phosphate isomerase: pgi.

## Formaldehyde assimilation, ribulose monophosphate pathway (module M00345, partly present)
1) D-Ribulose 5-phosphate + Formaldehyde <=> D-arabino-Hex-3-ulose 6-phosphate. Reaction R05338. No gene is listed for this step.
2) D-arabino-Hex-3-ulose 6-phosphate <=> D-Fructose 6-phosphate. Reaction R05339. No gene is listed for this step.
3) D-Fructose 6-phosphate => D-Fructose 1,6-bisphosphate. ATP + D-Fructose 6-phosphate <=> ADP + D-Fructose 1,6-bisphosphate (R00756, EC 2.7.1.11). Catalysed by 6-phosphofructokinase 1: pfkA (NCTC11468_03701).
4) D-Fructose 1,6-bisphosphate <=> D-Glyceraldehyde 3-phosphate. D-Fructose 1,6-bisphosphate <=> Glycerone phosphate + D-Glyceraldehyde 3-phosphate (R01068, EC 4.1.2.13). Catalysed by fructose-bisphosphate aldolase, class II: fbaA (NCTC11468_00741).

## Further reactions
* D-Ribose 5-phosphate <=> 5-Phospho-alpha-D-ribose 1-diphosphate. ATP + D-Ribose 5-phosphate <=> AMP + 5-Phospho-alpha-D-ribose 1-diphosphate (R01049, EC 2.7.6.1). Catalysed by ribose-phosphate pyrophosphokinase: prs (NCTC11468_01698).
* D-Fructose 1,6-bisphosphate => D-Fructose 6-phosphate. D-Fructose 1,6-bisphosphate + H2O <=> D-Fructose 6-phosphate + Orthophosphate (R00762, EC 3.1.3.11). Catalysed by fructose-1,6-bisphosphatase II: glpX (NCTC11468_03695); fructose-1,6-bisphosphatase I: fbp (NCTC11468_03246).
* alpha-D-Glucose 6-phosphate <=> beta-D-Fructose 6-phosphate (R02740, EC 5.3.1.9). Catalysed by glucose-6-phosphate isomerase: pgi.
* D-Gluconic acid => 6-Phospho-D-gluconate. ATP + D-Gluconic acid <=> ADP + 6-Phospho-D-gluconate (R01737, EC 2.7.1.12). Catalysed by gluconokinase: gntK_2 (NCTC11468_00051), gntK_3 (NCTC11468_01728).
* D-Gluconic acid <=> 2-Keto-D-gluconic acid. D-Gluconic acid + NADP+ <=> 2-Keto-D-gluconic acid + NADPH + H+ (R01739, EC 1.1.1.215). Catalysed by glyoxylate/hydroxypyruvate/2-ketogluconate reductase: ghrB (NCTC11468_00018).
* D-Gluconic acid => 2-Keto-D-gluconic acid. D-Gluconic acid + FAD <=> 2-Keto-D-gluconic acid + FADH2 (R01741, EC 1.1.99.3). Catalysed by gluconate 2-dehydrogenase alpha chain: NCTC11468_03332; gluconate 2-dehydrogenase gamma chain: NCTC11468_03333.
* D-Glucose => D-Glucono-1,5-lactone. D-Glucose + Quinone <=> D-Glucono-1,5-lactone + Hydroquinone (R00305, EC 1.1.5.9). Catalysed by glucose dehydrogenase: NCTC11468_03835.
* alpha-D-Ribose 1-phosphate <=> D-Ribose 5-phosphate (R01057, EC 5.4.2.2, 5.4.2.7). Catalysed by phosphoglucomutase: pgm (NCTC11468_01197); phosphopentomutase: deoB (NCTC11468_00646).
* beta-D-Glucose <=> D-Glucono-1,5-lactone. beta-D-Glucose + NAD+ <=> D-Glucono-1,5-lactone + NADH + H+ (R01520, EC 1.1.1.47). Catalysed by glucose 1-dehydrogenase: NCTC11468_00463.
* beta-D-Glucose <=> D-Glucono-1,5-lactone. beta-D-Glucose + NADP+ <=> D-Glucono-1,5-lactone + NADPH + H+ (R01521, EC 1.1.1.47). Catalysed by glucose 1-dehydrogenase: NCTC11468_00463.
* 2-Deoxy-D-ribose 1-phosphate <=> 2-Deoxy-D-ribose 5-phosphate (R02749, EC 5.4.2.7). Catalysed by phosphopentomutase: deoB.
* 2-Deoxy-D-ribose 5-phosphate <=> D-Glyceraldehyde 3-phosphate. 2-Deoxy-D-ribose 5-phosphate <=> D-Glyceraldehyde 3-phosphate + Acetaldehyde (R01066, EC 4.1.2.4). Catalysed by deoxyribose-phosphate aldolase: deoC (NCTC11468_00644).
* D-Glucose => D-Glucono-1,5-lactone. D-Glucose + Ubiquinone <=> D-Glucono-1,5-lactone + Ubiquinol (R06620, EC 1.1.5.2). Catalysed by quinoprotein glucose dehydrogenase: gcd (NCTC11468_03349), sldA_1 (NCTC11468_03630).

## Modules complete in this genome
* Pentose phosphate pathway (Pentose phosphate cycle) (M00004)
* PRPP biosynthesis, ribose-5P => PRPP (M00005)
* Pentose phosphate pathway, oxidative phase, glucose-6P => ribulose-5P (M00006)
* Pentose phosphate pathway, non-oxidative phase, fructose-6P => ribose-5P (M00007)
